Organism: Claviceps africana. Proteins placed by automatic annotation (unreviewed entries).

Member: 2-(3-amino-3-carboxypropyl)histidine synthase (EC 2.5.1.108). Genes: DPH1 (E4U42_003566, A0A8K0NLG2)
  L-histidyl-[translation elongation factor 2] + S-adenosyl-L-methionine = 2-[(3S)-amino-3-carboxypropyl]-L-histidyl-[translation elongation factor 2] + S-methyl-5'-thioadenosine + H(+) [RHEA:36783]
Member: diphthine methyl ester synthase (EC 2.1.1.314). Genes: DPH5 (E4U42_007254, A0A8K0J395)
  2-[(3S)-amino-3-carboxypropyl]-L-histidyl-[translation elongation factor 2] + 4 S-adenosyl-L-methionine = diphthine methyl ester-[translation elongation factor 2] + 4 S-adenosyl-L-homocysteine + 3 H(+) [RHEA:42652]
Member. Genes: E4U42_001617 (A0A8K0IZS6)
  2 [3Fe-4S](0)-[protein] + 2 Fe(2+)-[Dph3] + NADH = 2 [4Fe-4S](1+)-[protein] + 2 [Dph3] + NAD(+) + H(+) [RHEA:71239]
  [3Fe-4S](1+)-[protein] + Fe(2+)-[Dph3] = [3Fe-4S](0)-[protein] + Fe(3+)-[Dph3] [RHEA:71235]
Other members. Genes: E4U42_003337 (A0A8K0J7J4), E4U42_003515 (A0A8K0NIX7)

Pathway: peptidyl-diphthamide biosynthesis (protein modification) in Claviceps africana.
